Regulon: F511_03358 targets
Species: Dorcoceras hygrometricum
Database: PlantRegMap
Method: promoter motif matches that lie in conserved elements or pass the FunTFBS conservation filter

Targets with a functional binding site (FunTFBS) (145):
F511_27390, F511_38577, F511_05946, F511_31405, F511_28313, F511_05023, F511_31684, F511_16304, F511_05116, F511_14527, F511_18217, F511_11030, F511_27476, F511_42816, F511_07529, F511_10853, F511_17277, F511_36114, F511_05901, F511_19211, F511_38514, F511_35725, F511_24022, F511_21068, F511_37669,
F511_39968, F511_41898, F511_21951, F511_10526, F511_02663, F511_32675, F511_19615, F511_39190, F511_06634, F511_02298, F511_24481, F511_36697, F511_27875, F511_31834, F511_42926, F511_39822, F511_31514, F511_39056, F511_19148, F511_36405, F511_21120, F511_10839, F511_29003, F511_15202, F511_14533,
F511_11650, F511_22810, F511_17892, F511_21170, F511_37561, F511_32826, F511_28878, F511_11733, F511_24380, F511_33554, F511_24543, F511_30001, F511_39297, F511_02568, F511_25088, F511_26987, F511_05545, F511_25288, F511_22771, F511_16653, F511_41799, F511_26617, F511_01300, F511_15533, F511_02986,
F511_27253, F511_33085, F511_20524, F511_16009, F511_06606, F511_26990, F511_27631, F511_34681, F511_17156, F511_42747, F511_41129, F511_01344, F511_33035, F511_26632, F511_17621, F511_32029, F511_00962, F511_41091, F511_27198, F511_39534, F511_21346, F511_17091, F511_31865, F511_37176, F511_36917,
F511_41931, F511_13171, F511_05527, F511_42916, F511_33935, F511_12714, F511_42436, F511_17811, F511_29751, F511_04140, F511_37183, F511_30283, F511_00861, F511_37074, F511_12223, F511_16522, F511_11347, F511_27026, F511_09093, F511_31681, F511_36560, F511_17021, F511_30064, F511_26994, F511_37174,
F511_39569, F511_36343, F511_21748, F511_39124, F511_05614, F511_35115, F511_08933, F511_07784, F511_35618, F511_05526, F511_21634, F511_13106, F511_02151, F511_24598, F511_24433, F511_14894, F511_28090, F511_20073, F511_09094, F511_29512

Targets with a motif in a conserved element (445):
F511_23897, F511_05653, F511_38309, F511_38575, F511_24061, F511_31679, F511_08430, F511_38199, F511_32166, F511_17348, F511_32510, F511_16479, F511_11133, F511_27126, F511_15136, F511_41696, F511_29934, F511_33715, F511_34410, F511_03891, F511_25785, F511_23963, F511_15844, F511_37366, F511_20739,
F511_21868, F511_32993, F511_21027, F511_32145, F511_19385, F511_33437, F511_42722, F511_21005, F511_31452, F511_41655, F511_33860, F511_36200, F511_23025, F511_25317, F511_37200, F511_09818, F511_26799, F511_13983, F511_26747, F511_17015, F511_15832, F511_41725, F511_08609, F511_39798, F511_31319,
F511_25561, F511_21289, F511_18977, F511_15457, F511_05317, F511_42066, F511_12913, F511_26682, F511_19525, F511_24020, F511_37441, F511_09137, F511_20968, F511_30456, F511_40111, F511_24931, F511_30389, F511_03239, F511_35437, F511_07406, F511_13581, F511_19604, F511_20486, F511_08764, F511_26601,
F511_42520, F511_23837, F511_19205, F511_17997, F511_15476, F511_10928, F511_23971, F511_00393, F511_34230, F511_08426, F511_36926, F511_22063, F511_14392, F511_42336, F511_13495, F511_30137, F511_21836, F511_16610, F511_40257, F511_26222, F511_15030, F511_04786, F511_01462, F511_38210, F511_25602,
F511_38026, F511_28084, F511_03930, F511_11923, F511_22514, F511_22671, F511_16892, F511_00165, F511_00392, F511_27760, F511_18816, F511_19294, F511_24638, F511_12760, F511_23295, F511_21237, F511_03468, F511_12555, F511_27486, F511_34280, F511_28020, F511_30732, F511_34211, F511_10502, F511_19848,
F511_21885, F511_11727, F511_24768, F511_34959, F511_20563, F511_25081, F511_35616, F511_20403, F511_38567, F511_21092, F511_20175, F511_13784, F511_23840, F511_26309, F511_36263, F511_15137, F511_17479, F511_26778, F511_31564, F511_32813, F511_08679, F511_21810, F511_16313, F511_24572, F511_29966,
F511_06679, F511_26110, F511_26119, F511_26065, F511_42134, F511_42575, F511_22649, F511_07182, F511_40000, F511_24089, F511_23993, F511_37242, F511_26887, F511_10695, F511_03922, F511_41026, F511_42192, F511_16490, F511_14765, F511_24769, F511_20429, F511_39825, F511_16842, F511_25368, F511_28493,
F511_15781, F511_22290, F511_15419, F511_22779, F511_31460, F511_38497, F511_33641, F511_19588, F511_34612, F511_12429, F511_01470, F511_40841, F511_26062, F511_35153, F511_03508, F511_29916, F511_13859, F511_39784, F511_27424, F511_28393, F511_02928, F511_07775, F511_21183, F511_09258, F511_12810,
F511_42900, F511_19761, F511_31231, F511_35529, F511_14536, F511_33920, F511_42071, F511_24074, F511_17953, F511_12957, F511_41895, F511_23682, F511_15125, F511_23340, F511_34104, F511_22641, F511_33222, F511_14168, F511_39946, F511_11388, F511_25510, F511_24979, F511_34010, F511_25582, F511_33842,
F511_40938, F511_25077, F511_04944, F511_19380, F511_14121, F511_28879, F511_36866, F511_06135, F511_17979, F511_32900, F511_34942, F511_12958, F511_15713, F511_29221, F511_11723, F511_09314, F511_02701, F511_12475, F511_27771, F511_08069, F511_23510, F511_14790, F511_25715, F511_10640, F511_25683,
F511_41182, F511_08063, F511_37783, F511_02160, F511_33266, F511_41647, F511_01677, F511_37694, F511_18577, F511_37572, F511_29378, F511_15147, F511_13403, F511_12393, F511_25894, F511_33488, F511_35553, F511_32654, F511_25294, F511_18621, F511_32336, F511_30326, F511_15470, F511_02658, F511_10417,
F511_41584, F511_41233, F511_16419, F511_16038, F511_22371, F511_19789, F511_00414, F511_19829, F511_02379, F511_23436, F511_29267, F511_07479, F511_31665, F511_34137, F511_12318, F511_38793, F511_38352, F511_17978, F511_33763, F511_15769, F511_04966, F511_28776, F511_06648, F511_41200, F511_39843,
F511_05873, F511_18704, F511_21745, F511_30679, F511_15590, F511_02513, F511_28853, F511_36071, F511_14708, F511_30570, F511_38865, F511_38591, F511_14945, F511_17481, F511_16140, F511_24359, F511_37289, F511_38696, F511_36844, F511_39782, F511_22791, F511_29209, F511_30135, F511_11562, F511_23908,
F511_40358, F511_39348, F511_30977, F511_24934, F511_24926, F511_25866, F511_28525, F511_10809, F511_17594, F511_18527, F511_24899, F511_24371, F511_36661, F511_06767, F511_37307, F511_31304, F511_17379, F511_27136, F511_11874, F511_17742, F511_30080, F511_26383, F511_16550, F511_26374, F511_22215,
F511_27028, F511_18008, F511_09141, F511_01163, F511_38293, F511_31364, F511_15747, F511_28593, F511_31531, F511_10164, F511_29662, F511_24052, F511_09385, F511_30457, F511_05994, F511_28606, F511_19088, F511_17304, F511_07929, F511_18965, F511_13943, F511_37415, F511_01673, F511_20208, F511_08816,
F511_21238, F511_24296, F511_12261, F511_00124, F511_33220, F511_41789, F511_35391, F511_30751, F511_21787, F511_08318, F511_21803, F511_38028, F511_17961, F511_31349, F511_37156, F511_00690, F511_41037, F511_39964, F511_22034, F511_23537, F511_27784, F511_36131, F511_37383, F511_16391, F511_39521,
F511_41169, F511_15091, F511_04597, F511_15526, F511_38300, F511_13969, F511_05645, F511_36667, F511_16315, F511_42917, F511_19295, F511_37022, F511_24414, F511_25142, F511_03194, F511_28485, F511_30837, F511_12521, F511_28651, F511_05880, F511_08880, F511_28907, F511_19741, F511_20197, F511_21932,
F511_13576, F511_39343, F511_33534, F511_40237, F511_39442, F511_37225, F511_10236, F511_01702, F511_33420, F511_00321, F511_30275, F511_25487, F511_23987, F511_27227, F511_37429, F511_33888, F511_17548, F511_29499, F511_36357, F511_16062
